Pathway: Folate transport and metabolism - Shewanella mesophila
KEGG pathway smes04981
Organism: Shewanella mesophila (Prokaryotes > Bacteria > other Gammaproteobacteria > Shewanella)
The steps and any description are KEGG's general ones. This genome's genes are matched to them by orthology.
Only part of this genome's gene assignments is listed here.
Class: Organismal Systems > Digestive system

[Genes]
- folA (K0I73_14765): type 3 dihydrofolate reductase [K00287; EC 1.5.1.3]
- metH (K0I73_15305): methionine synthase [K00548; EC 2.1.1.13]
- K0I73_14045: thymidylate synthase [K00560; EC 2.1.1.45]
- K0I73_13325: serine hydroxymethyltransferase [K00600; EC 2.1.2.1]
- K0I73_03935: 5-formyltetrahydrofolate cyclo-ligase [K01934; EC 6.3.3.2]
